# Tyrosine metabolism - Plantactinospora sp. BB1
KEGG pathway plat00350
Organism: Plantactinospora sp. BB1 (Prokaryotes > Bacteria > Actinomycetota > Plantactinospora)
Genes are placed on KEGG's reference pathway by orthology. The organism may not use every step.
Class: Metabolism > Amino acid metabolism

[Tyrosine degradation, tyrosine => homogentisate (module M00044, partly present)]
(1) L-Tyrosine <=> 3-(4-Hydroxyphenyl)pyruvate. L-Tyrosine + 2-Oxoglutarate <=> 3-(4-Hydroxyphenyl)pyruvate + L-Glutamate (R00734, EC 2.6.1.1, 2.6.1.9). Catalysed by aspartate aminotransferase: C6W10_19760; histidinol-phosphate aminotransferase: hisC (C6W10_07545), C6W10_26075, C6W10_35365.
(2) 3-(4-Hydroxyphenyl)pyruvate => Homogentisate. 3-(4-Hydroxyphenyl)pyruvate + Oxygen <=> Homogentisate + CO2 (R02521, EC 1.13.11.27). Catalysed by 4-hydroxyphenylpyruvate dioxygenase: hppD (C6W10_07560).
(3) Homogentisate => 4-Maleylacetoacetate. Homogentisate + Oxygen <=> 4-Maleylacetoacetate (R02519, EC 1.13.11.5). Catalysed by homogentisate 1,2-dioxygenase: C6W10_07505.
(4) 4-Maleylacetoacetate => 4-Fumarylacetoacetate. Reaction R03181. No gene is listed for this step.
(5) 4-Fumarylacetoacetate => Acetoacetate + Fumarate. Acetoacetate + Fumarate <=> 4-Fumarylacetoacetate + H2O (R01364, EC 3.7.1.2). Catalysed by fumarylacetoacetase: fahA (C6W10_07515).

[Further reactions]
  3,4-Dihydroxy-L-phenylalanine => Dopamine. 3,4-Dihydroxy-L-phenylalanine <=> Dopamine + CO2 (R02080, EC 4.1.1.28). Catalysed by aromatic-L-amino-acid/L-tryptophan decarboxylase: C6W10_25555.
  L-Tyrosine => Tyramine. L-Tyrosine <=> Tyramine + CO2 (R00736, EC 4.1.1.28). Catalysed by aromatic-L-amino-acid/L-tryptophan decarboxylase: C6W10_25555.
  Tyramine => 4-Hydroxyphenylacetaldehyde. Tyramine + H2O + Oxygen <=> 4-Hydroxyphenylacetaldehyde + Ammonia + Hydrogen peroxide (R02382, EC 1.4.3.21). Catalysed by primary-amine oxidase: C6W10_06190.
  Maleylpyruvate <=> 3-Fumarylpyruvate (R03868, EC 5.2.1.4). Catalysed by maleylpyruvate isomerase: C6W10_36320.
  4-Hydroxyphenylacetaldehyde => 4-Hydroxyphenylethanol. 4-Hydroxyphenylethanol + NAD+ <=> 4-Hydroxyphenylacetaldehyde + NADH + H+ (R04304, EC 1.1.1.90). Catalysed by aryl-alcohol dehydrogenase: C6W10_17090.
  Succinate semialdehyde => Succinate. Succinate semialdehyde + NAD+ + H2O <=> Succinate + NADH + H+ (R00713, EC 1.2.1.16). Catalysed by succinate-semialdehyde dehydrogenase / glutarate-semialdehyde dehydrogenase: C6W10_05530, C6W10_16415, C6W10_32935.
  Succinate semialdehyde => Succinate. Succinate semialdehyde + NADP+ + H2O <=> Succinate + NADPH + H+ (R00714, EC 1.2.1.16, 1.2.1.79). Catalysed by succinate-semialdehyde dehydrogenase / glutarate-semialdehyde dehydrogenase: C6W10_05530, C6W10_16415, C6W10_32935.
  Dopamine => 3,4-Dihydroxyphenylacetaldehyde. Dopamine + H2O + Oxygen <=> 3,4-Dihydroxyphenylacetaldehyde + Ammonia + Hydrogen peroxide (R04300, EC 1.4.3.21). Catalysed by primary-amine oxidase: C6W10_06190.
  3,4-Dihydroxyphenylethyleneglycol <=> 3,4-Dihydroxymandelaldehyde. 3,4-Dihydroxyphenylethyleneglycol + NAD+ <=> 3,4-Dihydroxymandelaldehyde + NADH + H+ (R04880, EC 1.1.1.1). Catalysed by alcohol dehydrogenase, propanol-preferring: C6W10_03215.
